Pathway: Caprolactam degradation - Paludibaculum fermentans
KEGG pathway pfer00930
Organism: Paludibaculum fermentans (Prokaryotes > Bacteria > Acidobacteriota > Paludibaculum)
The steps and any description are KEGG's general ones. This genome's genes are matched to them by orthology.
Class: Metabolism > Xenobiotics biodegradation and metabolism

## Reactions
- epsilon-Caprolactone => 6-Hydroxyhexanoic acid. epsilon-Caprolactone + H2O <=> 6-Hydroxyhexanoic acid (R03751, EC 3.1.1.17, 3.1.1.83). Catalysed by gluconolactonase: IRI77_01200, IRI77_13460, IRI77_21255, IRI77_26745; epsilon-lactone hydrolase: IRI77_33860.
- 6-Hydroxyhexanoic acid => Adipate semialdehyde. 6-Hydroxyhexanoic acid + NADP+ <=> Adipate semialdehyde + NADPH + H+ (R05231, EC 1.1.1.2). Catalysed by alcohol dehydrogenase (NADP+): IRI77_22255.
